# Photosynthesis > photophosphorylation > photosystem II > assembly > membrane fusion protein (VIPP)

Organism: Schrenkiella parvula
Source: MapMan bin assignment (PLAZA 5.0)

Genes assigned to this bin (1):
- Sp5g19930

Identifier: 1.1.1.3.24
Parent bin: Photosynthesis > photophosphorylation > photosystem II > assembly
